# Basal transcription factors - Betta splendens (Siamese fighting fish)
KEGG pathway bspl03022
Organism: Betta splendens (Siamese fighting fish) (Eukaryotes > Animals > Fishes > other Teleostei)
Genes are placed on KEGG's reference pathway by orthology. The organism may not use every step.
Class: Genetic Information Processing > Transcription

## Genes
- cdk7 (114863063): cyclin-dependent kinase 7 [K02202; EC 2.7.11.22, 2.7.11.23]
- tbpl2 (114847991): TATA box-binding protein-like 2 [K03120]
- tbpl1 (114849684): TATA box-binding protein-like 1 [K03120]
- tbp (114852419): TATA-box-binding protein [K03120]
- gtf2a1 (114849698): transcription initiation factor TFIIA large subunit [K03122]
- gtf2a2 (114851996): transcription initiation factor TFIIA small subunit [K03123]
- gtf2b (114844640): transcription initiation factor TFIIB [K03124]
- taf1 (114869302): transcription initiation factor TFIID subunit 1 isoform X1 [K03125; EC 2.3.1.48, 2.7.11.1]
- taf12 (114843235): transcription initiation factor TFIID subunit 12 isoform X1 [K03126]
- taf13 (114858637): transcription initiation factor TFIID subunit 13 [K03127]
- taf2 (114843336): transcription initiation factor TFIID subunit 2 isoform X1 [K03128]
- 114851871: transcription initiation factor TFIID subunit 4-like isoform X1 [K03129]
- taf4a (114855565): transcription initiation factor TFIID subunit 4 [K03129]
- 114856913: transcription initiation factor TFIID subunit 4-like isoform X1 [K03129]
- 114858987: transcription initiation factor TFIID subunit 4-like isoform X1 [K03129]
- taf5 (114852651): transcription initiation factor TFIID subunit 5 isoform X1 [K03130]
- taf5l (114860806): TAF5-like RNA polymerase II p300\/CBP-associated factor-associated factor 65 kDa subunit 5L [K03130]
- taf6l (114849230): TAF6-like RNA polymerase II p300\/CBP-associated factor-associated factor 65 kDa subunit 6L [K03131]
- taf6 (114869924): transcription initiation factor TFIID subunit 6 [K03131]
- taf7 (114863869): transcription initiation factor TFIID subunit 7 [K03132]
- taf10 (114859165): transcription initiation factor TFIID subunit 10 [K03134]
- taf11 (114858893): transcription initiation factor TFIID subunit 11 [K03135]
- gtf2e1 (114847115): transcription initiation factor TFIIE subunit alpha [K03136]
- gtf2e2 (114848413): transcription initiation factor TFIIE subunit beta [K03137]
- gtf2f1 (114860029): transcription initiation factor TFIIF subunit alpha [K03138]
- 114846830: transcription initiation factor TFIIF subunit beta [K03139; EC 5.6.2.-]
- gtf2f2a (114852541): transcription initiation factor TFIIF subunit beta [K03139; EC 5.6.2.-]
- gtf2h1 (114857591): transcription initiation factor TFIIH subunit 1 [K03141]
- gtf2h2 (114846351): transcription initiation factor TFIIH subunit 2 [K03142]
- gtf2h3 (114862811): transcription initiation factor TFIIH subunit 3 [K03143]
- gtf2h4 (114865630): transcription initiation factor TFIIH subunit 4 [K03144]
- ccnh (114862065): cyclin H [K06634]
- mnat1 (114848621): CDK-activating kinase assembly factor MAT1 [K10842]
- ercc3 (114852489): general transcription and DNA repair factor IIH helicase subunit XPB [K10843; EC 5.6.2.4]
- ercc2 (114868448): general transcription and DNA repair factor IIH helicase subunit XPD [K10844; EC 5.6.2.3]
- gtf2h5 (114849670): TFIIH basal transcription factor complex TTD-A subunit [K10845]
- taf9 (114869055): transcription initiation factor TFIID subunit 9 [K14535]
- taf8 (114859182): transcription initiation factor TFIID subunit 8 [K14649]
- taf3 (114857673): transcription initiation factor TFIID subunit 3 [K14650]
